# Cell wall organisation > hemicellulose > xyloglucan > biosynthesis > galacturonosyltransferase (XUT1)

Organism: Daucus carota
Source: MapMan bin assignment (PLAZA 5.0)

Genes assigned to this bin (1):
- DCAR_004644

Identifier: 21.2.1.1.5
Parent bin: Cell wall organisation > hemicellulose > xyloglucan > biosynthesis
